Pathway: Bacterial invasion of epithelial cells - Mustela lutreola (European mink)
KEGG pathway mlk05100
Organism: Mustela lutreola (European mink) (Eukaryotes > Animals > Mammals > Carnivora)
Genes are placed on KEGG's reference pathway by orthology. The organism may not use every step.
Class: Human Diseases > Infectious disease: bacterial

Many pathogenic bacteria can invade phagocytic and non-phagocytic cells and colonize them intracellularly, then become disseminated to other cells. Invasive bacteria induce their own uptake by non-phagocytic host cells (e.g. epithelial cells) using two mechanisms referred to as zipper model and trigger model. Listeria, Staphylococcus, Streptococcus, and Yersinia are examples of bacteria that enter using the zipper model. These bacteria express proteins on their surfaces that interact with cellular receptors, initiating signalling cascades that result in close apposition of the cellular membrane around the entering bacteria. Shigella and Salmonella are the examples of bacteria entering cells using the trigger model. These bacteria use type III secretion systems to inject protein effectors that interact with the actin cytoskeleton.

Interactions and regulation (reference wiring, genes placed by orthology):
- Key: -> activation, -| inhibition, => induced expression, =| repressed expression, --- binding, -+- dissociation, ..> indirect effect, -/- lost interaction, ... state change.
- CDH1/131818685 [CDH1] -> CTNNB1
- CTNNB1 is linked to CTNNA3/CTNNA1/CTNNA2 and ARHGAP10 (relation type not given)
- ARHGAP10 -> ACTG1/ACTB
- CBL ubiquitinates MET
- MET phosphorylates GAB1
- GAB1 -> PIK3R3 group (PIK3R3, PIK3R2, PIK3R1, PIK3CD, PIK3CB, PIK3CA); CRKL/CRK
- PIK3R3 group -> CDC42 group (CDC42, 131810066 [CDC42], 131811594 [CDC42], 131833155 [CDC42])
- CDC42 group -> WASL
- WASL -> ACTR2 group (ACTR2, ACTR3, ACTR3B, ARPC5L, ARPC5, ARPC4, ARPC3, ARPC1B, ARPC1A, ARPC2, 131826035 [ACTR3])
- ACTR2 group -> ACTG1/ACTB
- CRKL/CRK -> DOCK1
- DOCK1 -> RAC1
- RAC1 -> WASF1/WASF2
- WASF1/WASF2 -> ACTR2 group
- SRC -> CTTN/HCLS1; PTK2
- CTTN/HCLS1 -> DNM1/DNM3/DNM2
- PTK2 -> BCAR1
- BCAR1 phosphorylates PXN
- PXN -> ACTG1/ACTB
- FN1 -> ITGA5/ITGB1
- ITGA5/ITGB1 -> ILK
- ILK phosphorylates PXN
- ARHGEF26 -> RHOG/131821453 [RHOG]
- RHOG/131821453 [RHOG] -> ELMO1/ELMO2/ELMO3
- ELMO1/ELMO2/ELMO3 -> DOCK1
- RHOA/131811641 [RHOA] -> ACTG1/ACTB
- VCL -> ACTG1/ACTB

Genes:
- PIK3CD (131809015): phosphatidylinositol 4,5-bisphosphate 3-kinase catalytic subunit delta isoform isoform X1 [K00922; EC 2.7.1.153]
- PIK3CB (131824589): phosphatidylinositol 4,5-bisphosphate 3-kinase catalytic subunit beta isoform isoform X1 [K00922; EC 2.7.1.153]
- PIK3CA (131824847): phosphatidylinositol 4,5-bisphosphate 3-kinase catalytic subunit alpha isoform [K00922; EC 2.7.1.153]
- DNM1 (131812916): dynamin-1 isoform X1 [K01528; EC 3.6.5.5]
- DNM3 (131815273): dynamin-3 isoform X1 [K01528; EC 3.6.5.5]
- CTNNB1 (131824424): catenin beta-1 [K02105]
- PIK3R3 (131810162): phosphatidylinositol 3-kinase regulatory subunit gamma isoform X1 [K02649]
- PIK3R2 (131823754): phosphatidylinositol 3-kinase regulatory subunit beta [K02649]
- PIK3R1 (131832309): phosphatidylinositol 3-kinase regulatory subunit alpha isoform X1 [K02649]
- RAC1 (131819826): ras-related C3 botulinum toxin substrate 1 isoform X1 [K04392]
- CDC42 (131808912): cell division control protein 42 homolog isoform X1 [K04393]
- 131810066: cell division control protein 42 homolog [K04393]
- 131811594: cell division control protein 42 homolog [K04393]
- 131833155: cell division control protein 42 homolog [K04393]
- CRKL (131811098): crk-like protein [K04438]
- CRK (131816057): adapter molecule crk isoform X1 [K04438]
- 131811641: transforming protein RhoA-like [K04513]
- RHOA (131823928): transforming protein RhoA [K04513]
- CLTA (131812901): clathrin light chain A isoform X1 [K04644]
- CLTB (131831946): clathrin light chain B isoform X1 [K04645]
- CLTCL1 (131811372): clathrin heavy chain 2 isoform X1 [K04646]
- CLTC (131815835): clathrin heavy chain 1 isoform X1 [K04646]
- CBL (131837043): E3 ubiquitin-protein ligase CBL isoform X1 [K04707; EC 2.3.2.27]
- MET (131829655): hepatocyte growth factor receptor isoform X1 [K05099; EC 2.7.10.1]
- 131818685: cadherin 1, type 1, E-cadherin [K05689]
- CDH1 (131818928): cadherin-1 [K05689]
- CTNNA3 (131828907): catenin alpha-3 [K05691]
- CTNNA1 (131832099): catenin alpha-1 [K05691]
- CTNNA2 (131840359): catenin alpha-2 isoform X1 [K05691]
- ACTG1 (131816144): actin, cytoplasmic 2 [K05692]
- ACTB (131820100): actin, cytoplasmic 1 [K05692]
- VCL (131828809): vinculin isoform X1 [K05700]
- SRC (131807708): proto-oncogene tyrosine-protein kinase Src isoform X1 [K05704; EC 2.7.10.2]
- FN1 (131827486): fibronectin isoform X1 [K05717]
- ITGB1 (131838306): integrin beta-1 [K05719]
- PTK2 (131826363): focal adhesion kinase 1 isoform X1 [K05725; EC 2.7.10.2]
- BCAR1 (131817944): LOW QUALITY PROTEIN: breast cancer anti-estrogen resistance protein 1 [K05726]
- WASF2 (131810405): LOW QUALITY PROTEIN: actin-binding protein WASF2 [K05748]
- WASF1 (131833514): actin-binding protein WASF1 isoform X1 [K05753]
- ARPC5L (131813113): actin-related protein 2/3 complex subunit 5-like protein [K05754]
- ARPC5 (131814674): actin-related protein 2/3 complex subunit 5 [K05754]
- ARPC4 (131824203): actin-related protein 2/3 complex subunit 4 [K05755]
- ARPC3 (131811253): actin-related protein 2/3 complex subunit 3 [K05756]
- ARPC1B (131819189): actin-related protein 2/3 complex subunit 1B [K05757]
- ARPC1A (131819191): actin-related protein 2/3 complex subunit 1A [K05757]
- ARPC2 (131827465): actin-related protein 2/3 complex subunit 2 [K05758]
- PXN (131810869): paxillin isoform X1 [K05760]
- CTTN (131817156): src substrate cortactin isoform X1 [K06106]
- HCLS1 (131824604): hematopoietic lineage cell-specific protein [K06106]
- ILK (131808688): integrin-linked protein kinase isoform X1 [K06272; EC 2.7.11.1]
- CAV1 (131829656): caveolin-1 isoform X1 [K06278]
- SHC1 (131814353): SHC-transforming protein 1 isoform X1 [K06279]
- ITGA5 (131838659): integrin alpha-5 isoform X1 [K06484]
- RHOG (131808206): rho-related GTP-binding protein RhoG [K07863]
- 131821453: rho-related GTP-binding protein RhoG-like [K07863]
- GAB1 (131833009): GRB2-associated-binding protein 1 isoform X1 [K09593]
- ELMO1 (131829620): engulfment and cell motility protein 1 isoform X1 [K12366]
- CAV2 (131829657): caveolin-2 isoform X1 [K12958]
- CAV3 (131825800): caveolin-3 [K12959]
- DOCK1 (131830547): dedicator of cytokinesis protein 1 isoform X1 [K13708]
- MAD2L2 (131809093): mitotic spindle assembly checkpoint protein MAD2B [K13728]
- ARHGAP10 (131832579): Rho GTPase-activating protein 10 [K13736]
- SEPTIN1 (131819262): septin 1 [K13737]
- CD2AP (131834073): CD2-associated protein isoform X1 [K13738]
- ARHGEF26 (131824967): Rho guanine nucleotide exchange factor 26 [K13744]
- SEPTIN9 (131816980): septin-9 isoform X1 [K16938]
- SEPTIN12 (131819248): septin-12 [K16938]
- SEPTIN3 (131839554): neuronal-specific septin-3 isoform X1 [K16938]
- SEPTIN6 (131820839): septin-6 isoform X1 [K16939]
- SEPTIN11 (131821770): septin-11 isoform X1 [K16939]
- SEPTIN8 (131832025): septin-8 isoform X1 [K16939]
- 131827186: LOW QUALITY PROTEIN: septin-2-like [K16942]
- SEPTIN2 (131827248): septin-2 [K16942]
- ACTR2 (131840212): actin-related protein 2 [K17260]
- SHC2 (131823143): SHC-transforming protein 2 [K17447]
- SHC3 (131812476): SHC-transforming protein 3 [K17448]
- SHC4 (131836254): SHC-transforming protein 4 [K17449]
- 131826035: actin-related protein 3-like [K18584]
- ACTR3 (131826940): actin-related protein 3 isoform X1 [K18584]
- ACTR3B (131829971): actin-related protein 3B isoform X1 [K18584]
- ELMO2 (131807524): engulfment and cell motility protein 2 [K18985]
- ELMO3 (131817897): engulfment and cell motility protein 3 [K19241]
- DNM2 (131823530): dynamin-2 isoform X1 [K23484; EC 3.6.5.5]
- WASL (131829700): actin nucleation-promoting factor WASL [K23612]
